UMP biosynthesis via de novo pathway in Pseudomonas saudiphocaensis

Class: Pyrimidine metabolism. Proteins placed by automatic annotation (unreviewed entries).

Sub-pathway: (S)-dihydroorotate from bicarbonate
Step 1 of 3: carbamoyl-phosphate synthase (glutamine-hydrolyzing) (EC 6.3.5.5); glutaminase (EC 3.5.1.2). Genes: carA (BN1079_03429, A0A078LUF1)
  hydrogencarbonate + L-glutamine + 2 ATP + H2O = carbamoyl phosphate + L-glutamate + 2 ADP + phosphate + 2 H(+) [RHEA:18633]
  L-glutamine + H2O = L-glutamate + NH4(+) [RHEA:15889]
Step 1 of 3: carbamoyl-phosphate synthase (glutamine-hydrolyzing) (EC 6.3.5.5); carbamoyl-phosphate synthase (ammonia) (EC 6.3.4.16). Genes: carB (BN1079_03430, A0A078LY10)
  hydrogencarbonate + L-glutamine + 2 ATP + H2O = carbamoyl phosphate + L-glutamate + 2 ADP + phosphate + 2 H(+) [RHEA:18633]
  hydrogencarbonate + NH4(+) + 2 ATP = carbamoyl phosphate + 2 ADP + phosphate + 2 H(+) [RHEA:18029]
Step 2 of 3: aspartate carbamoyltransferase (EC 2.1.3.2). Genes: pyrB (BN1079_02076, A0A078LXZ7)
  carbamoyl phosphate + L-aspartate = N-carbamoyl-L-aspartate + phosphate + H(+) [RHEA:20013]
Step 3 of 3: dihydroorotase (EC 3.5.2.3). Genes: pyrC_2 (BN1079_03314, A0A078LXU4)
  (S)-dihydroorotate + H2O = N-carbamoyl-L-aspartate + H(+) [RHEA:24296]

Sub-pathway: orotate from (S)-dihydroorotate (quinone route)
Step 1 of 1: dihydroorotate dehydrogenase (quinone) (EC 1.3.5.2). Genes: pyrD (BN1079_01087, A0A078LR59)
  (S)-dihydroorotate + a quinone = orotate + a quinol [RHEA:30187]

Sub-pathway: UMP from orotate
Step 1 of 2: orotate phosphoribosyltransferase (EC 2.4.2.10). Genes: pyrE (BN1079_02358, A0A078LXL0)
  orotidine 5'-phosphate + diphosphate = orotate + 5-phospho-alpha-D-ribose 1-diphosphate [RHEA:10380]
Step 2 of 2: orotidine-5'-phosphate decarboxylase (EC 4.1.1.23). Genes: pyrF (BN1079_00144, A0A078LJE3)
  orotidine 5'-phosphate + H(+) = UMP + CO2 [RHEA:11596]
